Pathway: Oxidative phosphorylation - Conchiformibius steedae
KEGG pathway cste00190
Organism: Conchiformibius steedae (Prokaryotes > Bacteria > Betaproteobacteria > Conchiformibius)
The steps and any description are KEGG's general ones. This genome's genes are matched to them by orthology.
Only part of this genome's gene assignments is listed here.
Class: Metabolism > Energy metabolism

[Reactions]
  Succinate + Quinone => Fumarate + Hydroquinone. Quinone + Succinate <=> Hydroquinone + Fumarate (R02164, EC 1.3.5.1). Catalysed by succinate dehydrogenase flavoprotein subunit: sdhA (H3L98_08215); succinate dehydrogenase iron-sulfur subunit: H3L98_08210; succinate dehydrogenase cytochrome b subunit: sdhC (H3L98_08225); succinate dehydrogenase membrane anchor subunit: sdhD (H3L98_08220).
  Ubiquinone + NADH + H+ => Ubiquinol + NAD+. Ubiquinone + NADH + H+ + 4 H+ <=> Ubiquinol + NAD+ + 4 H+ (R11945, EC 7.1.1.2). Catalysed by NADH-quinone oxidoreductase subunit A: H3L98_03805; NADH-quinone oxidoreductase subunit B: H3L98_03810; NADH-quinone oxidoreductase subunit C: H3L98_03815; NADH-quinone oxidoreductase subunit D: H3L98_03820; NADH-quinone oxidoreductase subunit E: nuoE (H3L98_03825); NADH-quinone oxidoreductase subunit F: nuoF (H3L98_03840); NADH-quinone oxidoreductase subunit G: H3L98_03850; NADH-quinone oxidoreductase subunit H: nuoH (H3L98_03855); NADH-quinone oxidoreductase subunit I: nuoI (H3L98_03865); NADH-quinone oxidoreductase subunit J: H3L98_03870; NADH-quinone oxidoreductase subunit K: nuoK (H3L98_03875); NADH-quinone oxidoreductase subunit L: nuoL (H3L98_03880); NADH-quinone oxidoreductase subunit M: H3L98_03885; NADH-quinone oxidoreductase subunit N: nuoN (H3L98_03890).

[Other genes on the map]
  ccoN (H3L98_08760): cytochrome-c oxidase, cbb3-type subunit I [K00404; EC 7.1.1.9]
  ccoO (H3L98_08755): cytochrome c oxidase cbb3-type subunit II [K00405]
  ccoP (H3L98_08745): cytochrome c oxidase cbb3-type subunit III [K00406]
  petA (H3L98_05665): ubiquinol-cytochrome c reductase iron-sulfur subunit [K00411; EC 7.1.1.8]
  H3L98_05660: cytochrome bc complex cytochrome b subunit [K00412]
  ppk1 (H3L98_09115): polyphosphate kinase 1 [K00937; EC 2.7.4.1]
  H3L98_06630: inorganic diphosphatase [K01507; EC 3.6.1.1]
  atpB (H3L98_06750): F-type H+-transporting ATPase subunit a [K02108]
  atpE (H3L98_06755): F-type H+-transporting ATPase subunit c [K02110]
  H3L98_06770: F0F1 ATP synthase subunit alpha [K02111; EC 7.1.2.2, 7.2.2.1]
  atpD (H3L98_06780): F0F1 ATP synthase subunit beta [K02112; EC 7.1.2.2, 7.2.2.1]
  atpG (H3L98_06775): F-type H+-transporting ATPase subunit gamma [K02115]
  ppk2 (H3L98_04010): polyphosphate kinase 2 [K22468; EC 2.7.4.34]

[Modules complete in this genome]
  Cytochrome c oxidase, cbb3-type (M00156)
  NADH:quinone oxidoreductase, prokaryotes (M00144)
  Succinate dehydrogenase, prokaryotes (M00149)
  Cytochrome bc1 complex respiratory unit (M00151)
  F-type ATPase, prokaryotes and chloroplasts (M00157)
